Pathway: Carbapenem biosynthesis - Brevundimonas bullata
KEGG pathway bbul00332
Organism: Brevundimonas bullata (Prokaryotes > Bacteria > Alphaproteobacteria > Brevundimonas)
Genes are placed on KEGG's reference pathway by orthology. The organism may not use every step.
Class: Metabolism > Biosynthesis of other secondary metabolites

Reactions
* L-Glutamate => L-Glutamyl 5-phosphate. ATP + L-Glutamate <=> ADP + L-Glutamyl 5-phosphate (R00239, EC 2.7.2.11). Catalysed by glutamate 5-kinase: proB (U0030_16705).
* L-Glutamyl 5-phosphate => L-Glutamate 5-semialdehyde. L-Glutamate 5-semialdehyde + Orthophosphate + NADP+ <=> L-Glutamyl 5-phosphate + NADPH + H+ (R03313, EC 1.2.1.41). Catalysed by glutamate-5-semialdehyde dehydrogenase: U0030_16700.
